# Lipid metabolism > glycerolipid metabolism > glycerolipid degradation > triacylglycerol lipase activities

Organism: Marchantia polymorpha
Source: MapMan bin assignment (MapMan store resource 538)

Lipid metabolism > glycerolipid metabolism > glycerolipid degradation > triacylglycerol lipase activities > monoacylglycerol lipase (5):
- mapoly0006s0102
- mapoly0010s0100
- mapoly0040s0050
- mapoly0086s0084
- mapoly0127s0020

Lipid metabolism > glycerolipid metabolism > glycerolipid degradation > triacylglycerol lipase activities > diacyl-/triacylglycerol lipase activities (19):
- mapoly0101s0012
- mapoly0134s0021
- mapoly0078s0018
- mapoly0282s0002
- mapoly0084s0008
- mapoly0021s0118
- mapoly0011s0038
- mapoly0033s0075
- mapoly0091s0026
- mapoly0047s0013
- mapoly0042s0074
- mapoly0050s0118
- mapoly0030s0007
- mapoly0160s0032
- mapoly0045s0156
- mapoly0032s0103
- mapoly1733s0001
- mapoly0158s0039
- mapoly0086s0072

Identifier: 5.2.10.1
Parent bin: Lipid metabolism > glycerolipid metabolism > glycerolipid degradation
Child terms with annotated genes: Lipid metabolism > glycerolipid metabolism > glycerolipid degradation > triacylglycerol lipase activities > monoacylglycerol lipase (5); Lipid metabolism > glycerolipid metabolism > glycerolipid degradation > triacylglycerol lipase activities > diacyl-/triacylglycerol lipase activities (19)
